Photosynthesis > photophosphorylation > photosystem I > PS-I complex > component PsaH
Tarenaya hassleriana, MapMan bin assignment (PLAZA 5.0)

Identifier: 1.1.4.2.8
Parent bin: Photosynthesis > photophosphorylation > photosystem I > PS-I complex

Genes assigned to this bin (2):
- THA.LOC104810527
- THA.LOC104817982
